beta-Alanine metabolism - Candidatus Solibacter usitatus
KEGG pathway sus00410
Organism: Candidatus Solibacter usitatus (Prokaryotes > Bacteria > Acidobacteriota > Solibacter)
The steps and any description are KEGG's general ones. This genome's genes are matched to them by orthology.
Class: Metabolism > Metabolism of other amino acids

## Pyrimidine degradation, uracil => beta-alanine, thymine => 3-aminoisobutanoate (module M00046, complete in this genome)
Step 1: Uracil <=> 5,6-Dihydrouracil. 5,6-Dihydrouracil + NAD+ <=> Uracil + NADH + H+ (R00977, EC 1.3.1.1). Catalysed by dihydropyrimidine dehydrogenase (NAD+) subunit PreT: Acid_7661; dihydropyrimidine dehydrogenase (NAD+) subunit PreA: Acid_7660.
Step 2: 5,6-Dihydrouracil <=> 3-Ureidopropionate. 5,6-Dihydrouracil + H2O <=> 3-Ureidopropionate (R02269, EC 3.5.2.2). Catalysed by dihydropyrimidinase: Acid_7659.
Step 3: 3-Ureidopropionate <=> beta-Alanine. 3-Ureidopropionate + H2O <=> beta-Alanine + CO2 + Ammonia (R00905, EC 3.5.1.6). Catalysed by beta-ureidopropionase: Acid_7663; beta-ureidopropionase / N-carbamoyl-L-amino-acid hydrolase: Acid_4051.
Step 4: New starting compound: Thymine => (R)-5,6-Dihydrothymine. (R)-5,6-Dihydrothymine + NAD+ <=> Thymine + NADH + H+ (R11026, EC 1.3.1.1). Catalysed by dihydropyrimidine dehydrogenase (NAD+) subunit PreT: Acid_7661; dihydropyrimidine dehydrogenase (NAD+) subunit PreA: Acid_7660.
Step 5: (R)-5,6-Dihydrothymine => (R)-3-Ureidoisobutyrate. (R)-5,6-Dihydrothymine + H2O <=> (R)-3-Ureidoisobutyrate (R03055, EC 3.5.2.2). Catalysed by dihydropyrimidinase: Acid_7659.
Step 6: (R)-3-Ureidoisobutyrate => (R)-3-Amino-2-methylpropanoate. (R)-3-Ureidoisobutyrate + H2O <=> (R)-3-Amino-2-methylpropanoate + CO2 + Ammonia (R04666, EC 3.5.1.6). Catalysed by beta-ureidopropionase: Acid_7663; beta-ureidopropionase / N-carbamoyl-L-amino-acid hydrolase: Acid_4051.

## Further reactions
  3-Oxopropanoate => Acetyl-CoA. 3-Oxopropanoate + CoA + NAD+ <=> Acetyl-CoA + CO2 + NADH + H+ (R00705, EC 1.2.1.18, 1.2.1.27). Catalysed by malonate-semialdehyde dehydrogenase (acetylating) / methylmalonate-semialdehyde dehydrogenase: Acid_0680.
  3-Oxopropanoate => Acetyl-CoA. 3-Oxopropanoate + CoA + NADP+ <=> Acetyl-CoA + CO2 + NADPH + H+ (R00706, EC 1.2.1.18). Catalysed by malonate-semialdehyde dehydrogenase (acetylating) / methylmalonate-semialdehyde dehydrogenase: Acid_0680.
  beta-Alanine <=> 3-Oxopropanoate. beta-Alanine + 2-Oxoglutarate <=> 3-Oxopropanoate + L-Glutamate (R00908, EC 2.6.1.19). Catalysed by 4-aminobutyrate aminotransferase: Acid_2435, Acid_7662.
  3-Aminopropanal => beta-Alanine. 3-Aminopropanal + NAD+ + H2O <=> beta-Alanine + NADH + H+ (R00904, EC 1.2.1.3). Catalysed by aldehyde dehydrogenase (NAD+): Acid_6729.
  4-Aminobutyraldehyde => 4-Aminobutanoate. 4-Aminobutyraldehyde + NAD+ + H2O <=> 4-Aminobutanoate + NADH + H+ (R02549, EC 1.2.1.3). Catalysed by aldehyde dehydrogenase (NAD+): Acid_6729.
  1,3-Diaminopropane => 3-Aminopropanal. 1,3-Diaminopropane + Oxygen + H2O <=> 3-Aminopropanal + Ammonia + Hydrogen peroxide (R03139, EC 1.4.3.21). Catalysed by primary-amine oxidase: Acid_0916, Acid_6105.

## Modules complete in this genome
  Pyrimidine degradation, uracil => beta-alanine, thymine => 3-aminoisobutanoate (M00046)
